A KEGG organism pathway
Organism: Panthera uncia (snow leopard) (Eukaryotes > Animals > Mammals > Carnivora)
The steps and any description are KEGG's general ones. This genome's genes are matched to them by orthology.

Interactions and regulation (reference wiring, genes placed by orthology):
MC2R binds MRAP.
POMC activates MC2R.
MC2R activates GNAS/125917302 [GNAS]/125918189 [GNAS].
GNAS/125917302 [GNAS]/125918189 [GNAS] activates ADCY1 group (ADCY1, ADCY2, ADCY3, ADCY4, ADCY5, ADCY6, ADCY7, ADCY8, ADCY9).
ADCY1 group activates 3',5'-Cyclic AMP.
3',5'-Cyclic AMP activates PRKACB/PRKACA.
PRKACB/PRKACA inhibits KCNK2.
PRKACB/PRKACA activates NR5A1, NR4A1, SP1, PBX1 and CREB1 group (CREB1, ATF2, ATF4, CREB3, CREB3L4, CREB3L3, CREB3L2, CREB3L1, CREB5, ATF6B).
NR5A1 induces expression of 125924912 [CYP11B1], 125932918 [CYP17A], STAR and NCEH1.
KCNK2 indirectly activates CACNA1I/125928443 [CACNA1H].
CREB1 group induces expression of STAR, 125924912 [CYP11B1], 125932918 [CYP17A] and NCEH1.
PBX1 induces expression of 125924912 [CYP11B1], 125932918 [CYP17A], STAR and NCEH1.
SP1 induces expression of 125924912 [CYP11B1], 125932918 [CYP17A], STAR and NCEH1.
NR4A1 induces expression of 125924912 [CYP11B1], 125932918 [CYP17A], STAR and NCEH1.
125917496 [AGT]/125918486 [AGT] activates AGTR1.
AGTR1 activates GNAQ/GNA11.
GNAQ/GNA11 activates PLCB2 group (PLCB2, PLCB3, PLCB1, PLCB4).
GNAQ/GNA11 indirectly inhibits KCNK2.
PLCB2 group activates D-myo-Inositol 1,4,5-trisphosphate.
D-myo-Inositol 1,4,5-trisphosphate activates ITPR1/ITPR2/ITPR3.
NR0B1 inhibits NR5A1.
Calcium cation inhibits KCNK2.

Genes:
125912196: 3 beta-hydroxysteroid dehydrogenase/Delta 5-->4-isomerase [K00070; EC 1.1.1.145, 5.3.3.1]
125924912: LOW QUALITY PROTEIN: cytochrome P450 11B1, mitochondrial-like [K00497; EC 1.14.15.4]
125910141: cholesterol side-chain cleavage enzyme, mitochondrial isoform X1 [K00498; EC 1.14.15.6]
125932918: steroid 17-alpha-hydroxylase/17,20 lyase [K00512; EC 1.14.14.19, 1.14.14.32]
125938415: steroid 21-hydroxylase isoform X1 [K00513; EC 1.14.14.16]
AGTR1 (125921942): type-1 angiotensin II receptor [K04166]
MC2R (125914864): melanocortin 2 receptor [K04200]
PRKACB (125912461): cAMP-dependent protein kinase catalytic subunit beta isoform X1 [K04345; EC 2.7.11.11]
PRKACA (125929088): cAMP-dependent protein kinase catalytic subunit alpha isoform X1 [K04345; EC 2.7.11.11]
ATF4 (125919632): cyclic AMP-dependent transcription factor ATF-4 [K04374]
ATF2 (125911819): cyclic AMP-dependent transcription factor ATF-2 isoform X1 [K04450]
NR4A1 (125919068): nuclear receptor subfamily 4 group A member 1 [K04465]
125917302: neuroendocrine secretory protein 55 [K04632]
125918189: neuroendocrine secretory protein 55 [K04632]
GNAS (125936451): guanine nucleotide-binding protein G(s) subunit alpha isoforms XLas isoform X1 [K04632]
GNAQ (125925154): guanine nucleotide-binding protein G(q) subunit alpha isoform X1 [K04634]
GNA11 (125930520): guanine nucleotide-binding protein subunit alpha-11 [K04635]
SP1 (125919123): transcription factor Sp1 [K04684]
CACNA1C (125920056): voltage-dependent calcium channel L type alpha-1C [K04850]
CACNA1F (125931680): voltage-dependent calcium channel L type alpha-1F [K04853]
125928443: voltage-dependent calcium channel T type alpha-1H [K04855]
CACNA1I (125919635): voltage-dependent calcium channel T type alpha-1I [K04856]
CACNA1S (125925380): voltage-dependent calcium channel L type alpha-1S [K04857]
KCNA4 (125935268): potassium voltage-gated channel Shaker-related subfamily A member 4 [K04877]
KCNK2 (125925790): potassium channel subfamily K member 2 [K04913]
KCNK3 (125937613): potassium channel subfamily K member 3 [K04914]
ITPR1 (125929585): inositol 1,4,5-trisphosphate receptor type 1 isoform X1 [K04958]
ITPR2 (125920161): inositol 1,4,5-triphosphate receptor type 2 [K04959]
ITPR3 (125938355): inositol 1,4,5-trisphosphate receptor type 3 [K04960]
POMC (125937373): pro-opiomelanocortin [K05228]
PLCB2 (125909840): 1-phosphatidylinositol 4,5-bisphosphate phosphodiesterase beta-2 isoform X1 [K05858; EC 3.1.4.11]
PLCB3 (125931611): 1-phosphatidylinositol 4,5-bisphosphate phosphodiesterase beta-3 isoform X1 [K05858; EC 3.1.4.11]
PLCB1 (125935985): 1-phosphatidylinositol 4,5-bisphosphate phosphodiesterase beta-1 [K05858; EC 3.1.4.11]
PLCB4 (125936809): 1-phosphatidylinositol 4,5-bisphosphate phosphodiesterase beta-4 isoform X1 [K05858; EC 3.1.4.11]
CREB1 (125911260): cyclic AMP-responsive element-binding protein 1 isoform X1 [K05870]
ADCY1 (125930396): adenylate cyclase type 1 [K08041; EC 4.6.1.1]
ADCY2 (125934726): adenylate cyclase type 2 isoform X1 [K08042; EC 4.6.1.1]
ADCY3 (125937626): adenylate cyclase type 3 isoform X1 [K08043; EC 4.6.1.1]
ADCY4 (125909634): adenylate cyclase type 4 isoform X1 [K08044; EC 4.6.1.1]
ADCY5 (125921018): adenylate cyclase type 5 [K08045; EC 4.6.1.1]
ADCY6 (125919005): adenylate cyclase type 6 isoform X1 [K08046; EC 4.6.1.1]
ADCY7 (125915408): adenylate cyclase type 7 isoform X1 [K08047; EC 4.6.1.1]
ADCY8 (125924401): adenylate cyclase type 8 [K08048; EC 4.6.1.1]
ADCY9 (125926198): adenylate cyclase type 9 [K08049; EC 4.6.1.1]
NR5A1 (125927353): steroidogenic factor 1 [K08560]
NR0B1 (125931580): nuclear receptor subfamily 0 group B member 1 [K08562]
CREB5 (125930855): cyclic AMP-responsive element-binding protein 5 isoform X1 [K09047]
CREB3 (125919439): cyclic AMP-responsive element-binding protein 3 isoform X1 [K09048]
CREB3L4 (125925743): cyclic AMP-responsive element-binding protein 3-like protein 4 [K09048]
CREB3L3 (125928859): cyclic AMP-responsive element-binding protein 3-like protein 3 isoform X1 [K09048]
CREB3L2 (125930188): cyclic AMP-responsive element-binding protein 3-like protein 2 [K09048]
CREB3L1 (125934155): cyclic AMP-responsive element-binding protein 3-like protein 1 [K09048]
ATF6B (125938414): cyclic AMP-dependent transcription factor ATF-6 beta isoform X1 [K09049]
PBX1 (125925551): pre-B-cell leukemia transcription factor 1 isoform X1 [K09355]
125917496: angiotensinogen-like isoform X1 [K09821]
125918486: angiotensinogen-like isoform X1 [K09821]
LDLR (125928994): low-density lipoprotein receptor isoform X1 [K12473]
SCARB1 (125915029): scavenger receptor class B member 1 isoform X1 [K13885]
NCEH1 (125921877): neutral cholesterol ester hydrolase 1 [K14349; EC 3.1.1.-]
ORAI1 (125914200): calcium release-activated calcium channel protein 1 [K16056]
STAR (125923273): steroidogenic acute regulatory protein, mitochondrial [K16931]
PDE8A (125910739): high affinity cAMP-specific and IBMX-insensitive 3',5'-cyclic phosphodiesterase 8A isoform X1 [K18437; EC 3.1.4.53]
PDE8B (125935769): high affinity cAMP-specific and IBMX-insensitive 3',5'-cyclic phosphodiesterase 8B isoform X1 [K18437; EC 3.1.4.53]
MRAP (125920773): melanocortin-2 receptor accessory protein [K22398]

Name of this pathway: Cortisol synthesis and secretion - Panthera uncia (snow leopard)
KEGG pathway puc04927
Class: Organismal Systems > Endocrine system
